Cell cycle > cytokinesis > preprophase microtubule organization > TON1-TRM-PP2A (TTP) preprophase band formation complex
Galdieria sulphuraria, MapMan bin assignment (Mercator4 X4, Ensembl Plants 39)

Identifier: 13.4.1.2
Parent bin: Cell cycle > cytokinesis > preprophase microtubule organization
Child terms with annotated genes: Cell cycle > cytokinesis > preprophase microtubule organization > TON1-TRM-PP2A (TTP) preprophase band formation complex > PP2A-phosphatase catalytic component (1); Cell cycle > cytokinesis > preprophase microtubule organization > TON1-TRM-PP2A (TTP) preprophase band formation complex > PP2A-phosphatase scaffolding component (1)

Cell cycle > cytokinesis > preprophase microtubule organization > TON1-TRM-PP2A (TTP) preprophase band formation complex > PP2A-phosphatase catalytic component (1):
Gasu_32010

Cell cycle > cytokinesis > preprophase microtubule organization > TON1-TRM-PP2A (TTP) preprophase band formation complex > PP2A-phosphatase scaffolding component (1):
- Gasu_02730 (protein phosphatase 2 (formerly 2A), regulatory subunit A)
